Organism: Celeribacter persicus. Proteins placed by automatic annotation (unreviewed entries).

Sub-pathway: AMP from ADP
Step 1 of 1: adenylate kinase (EC 2.7.4.3). Genes: adk (C8N42_101580, A0A2T5HWT6)
  AMP + ATP = 2 ADP [RHEA:12973]

Sub-pathway: AMP from adenine
Step 1 of 1: adenine phosphoribosyltransferase (EC 2.4.2.7). Genes: apt (C8N42_101285, A0A2T5HVZ1)
  AMP + diphosphate = 5-phospho-alpha-D-ribose 1-diphosphate + adenine [RHEA:16609]

Pathway: AMP biosynthesis via salvage pathway (purine metabolism) in Celeribacter persicus.
